Aminoacyl-tRNA synthetases in Pseudorhizobium banfieldiae NT-26

Genome GCF_000967425.1 (Alphaproteobacteria); 22 of 26 orthologous groups present.

- AlaS, Alanyl-tRNA synthetase (COG0013; EC 6.1.1.7): NT26_RS09065 (WP_052638473.1, 886 aa)
  tRNA(Ala) + L-alanine + ATP = L-alanyl-tRNA(Ala) + AMP + diphosphate
- ArgS, Arginyl-tRNA synthetase (COG0018; EC 6.1.1.19): NT26_RS07525 (WP_052638200.1, 585 aa)
  tRNA(Arg) + L-arginine + ATP = L-arginyl-tRNA(Arg) + AMP + diphosphate
- AspS, Aspartyl-tRNA synthetase (COG0173; EC 6.1.1.12): NT26_RS05650 (WP_052637829.1, 595 aa)
  tRNA(Asp) + L-aspartate + ATP = L-aspartyl-tRNA(Asp) + AMP + diphosphate
- CysS, Cysteinyl-tRNA synthetase (COG0215; EC 6.1.1.16): NT26_RS05305 (WP_082077642.1, 547 aa)
  tRNA(Cys) + L-cysteine + ATP = L-cysteinyl-tRNA(Cys) + AMP + diphosphate
- GatA, Asp-tRNAAsn/Glu-tRNAGln amidotransferase A subunit or related amidase (COG0154; EC 6.3.5.7): NT26_RS06325 (WP_052637950.1, 493 aa)
  L-glutamyl-tRNA(Gln) + L-glutamine + ATP + H2O = L-glutaminyl-tRNA(Gln) + L-glutamate + ADP + phosphate + H(+)
- GatB, Asp-tRNAAsn/Glu-tRNAGln amidotransferase B subunit (COG0064): NT26_RS06340 (WP_052637953.1, 500 aa)
- GatC, Asp-tRNAAsn/Glu-tRNAGln amidotransferase C subunit (COG0721): NT26_RS06320 (WP_052637949.1, 95 aa)
- GlyS, Glycyl-tRNA synthetase beta subunit (COG0751; EC 6.1.1.14): NT26_RS02240 (WP_052637162.1, 761 aa)
  tRNA(Gly) + glycine + ATP = glycyl-tRNA(Gly) + AMP + diphosphate
- GlyQ, Glycyl-tRNA synthetase alpha subunit (COG0752; EC 6.1.1.14): NT26_RS02215 (WP_052641737.1, 311 aa)
  tRNA(Gly) + glycine + ATP = glycyl-tRNA(Gly) + AMP + diphosphate
- HisS, Histidyl-tRNA synthetase (COG0124; EC 6.1.1.21): NT26_RS01975 (WP_052637121.1, 521 aa)
  tRNA(His) + L-histidine + ATP = L-histidyl-tRNA(His) + AMP + diphosphate + H(+)
- IleS, Isoleucyl-tRNA synthetase (COG0060; EC 6.1.1.5): NT26_RS02020 (WP_052637128.1, 997 aa)
  tRNA(Ile) + L-isoleucine + ATP = L-isoleucyl-tRNA(Ile) + AMP + diphosphate
- LeuS, Leucyl-tRNA synthetase (COG0495; EC 6.1.1.4): NT26_RS18200 (WP_052640792.1, 876 aa)
  tRNA(Leu) + L-leucine + ATP = L-leucyl-tRNA(Leu) + AMP + diphosphate
- LysU, Lysyl-tRNA synthetase (class II) (COG1190; EC 6.1.1.6): NT26_RS13525 (WP_052639477.1, 498 aa)
  tRNA(Lys) + L-lysine + ATP = L-lysyl-tRNA(Lys) + AMP + diphosphate
- MetG, Methionyl-tRNA synthetase (COG0143; EC 6.1.1.10): NT26_RS08570 (WP_052638384.1, 518 aa)
  tRNA(Met) + L-methionine + ATP = L-methionyl-tRNA(Met) + AMP + diphosphate
- PheS, Phenylalanyl-tRNA synthetase alpha subunit (COG0016; EC 6.1.1.20): NT26_RS20130 (WP_052641462.1, 360 aa)
  tRNA(Phe) + L-phenylalanine + ATP = L-phenylalanyl-tRNA(Phe) + AMP + diphosphate + H(+)
- PheT, Phenylalanyl-tRNA synthetase beta subunit (COG0072; EC 6.1.1.20): NT26_RS20135 (WP_052641465.1, 807 aa)
  tRNA(Phe) + L-phenylalanine + ATP = L-phenylalanyl-tRNA(Phe) + AMP + diphosphate + H(+)
- ProS, Prolyl-tRNA synthetase (COG0442; EC 6.1.1.15): NT26_RS06175 (WP_052637923.1, 440 aa)
  tRNA(Pro) + L-proline + ATP = L-prolyl-tRNA(Pro) + AMP + diphosphate
- SerS, Seryl-tRNA synthetase (COG0172; EC 6.1.1.11): NT26_RS07570 (WP_052638207.1, 427 aa)
  (1) tRNA(Ser) + L-serine + ATP = L-seryl-tRNA(Ser) + AMP + diphosphate + H(+). (2) tRNA(Sec) + L-serine + ATP = L-seryl-tRNA(Sec) + AMP + diphosphate + H(+)
- TrpS, Tryptophanyl-tRNA synthetase (COG0180; EC 6.1.1.2): NT26_RS00100 (WP_052636626.1, 354 aa)
  tRNA(Trp) + L-tryptophan + ATP = L-tryptophyl-tRNA(Trp) + AMP + diphosphate + H(+)
- TyrS, Tyrosyl-tRNA synthetase (COG0162; EC 6.1.1.1): NT26_RS08905 (WP_052638446.1, 418 aa)
  tRNA(Tyr) + L-tyrosine + ATP = L-tyrosyl-tRNA(Tyr) + AMP + diphosphate + H(+)
- ThrS, Threonyl-tRNA synthetase (COG0441; EC 6.1.1.3): NT26_RS08390 (WP_052638353.1, 667 aa)
  tRNA(Thr) + L-threonine + ATP = L-threonyl-tRNA(Thr) + AMP + diphosphate + H(+)
- ValS, Valyl-tRNA synthetase (COG0525; EC 6.1.1.9): NT26_RS07495 (WP_052638194.1, 971 aa)
  tRNA(Val) + L-valine + ATP = L-valyl-tRNA(Val) + AMP + diphosphate
Not found in this genome: AsnS (COG0017), GRS1 (COG0423), LysS (COG1384), SepRS (COG2024)
